FoF1-type ATP synthase in Fulvivirga lutea S481

Genome GCF_017068455.1 (Bacteroidota); 8 of 12 orthologous groups present.

- AtpA, FoF1-type ATP synthase, alpha subunit (COG0056; EC 7.1.2.2): JR347_RS04550 (WP_205722866.1, 526 aa)
  ATP + H2O + 4 H(+)(in) = ADP + phosphate + 5 H(+)(out)
- AtpD, FoF1-type ATP synthase, beta subunit (COG0055; EC 7.1.2.2): JR347_RS00280 (WP_205722070.1, 502 aa)
  ATP + H2O + 4 H(+)(in) = ADP + phosphate + 5 H(+)(out)
- AtpG, FoF1-type ATP synthase, gamma subunit (COG0224; EC 7.1.2.2): JR347_RS04555 (WP_205722867.1, 292 aa)
  ATP + H2O + 4 H(+)(in) = ADP + phosphate + 5 H(+)(out)
- AtpH, FoF1-type ATP synthase, delta subunit (COG0712; EC 7.1.2.2): JR347_RS04545 (WP_205722865.1, 185 aa)
  ATP + H2O + 4 H(+)(in) = ADP + phosphate + 5 H(+)(out)
- AtpC, FoF1-type ATP synthase, epsilon subunit (COG0355; EC 7.1.2.2): JR347_RS00285 (WP_205722071.1, 83 aa)
  ATP + H2O + 4 H(+)(in) = ADP + phosphate + 5 H(+)(out)
- AtpB, FoF1-type ATP synthase, membrane subunit a (COG0356; EC 7.1.2.2): JR347_RS04530 (WP_235689756.1, 350 aa)
  ATP + H2O + 4 H(+)(in) = ADP + phosphate + 5 H(+)(out)
- AtpF, FoF1-type ATP synthase, membrane subunit b or b' (COG0711; EC 7.1.2.2): JR347_RS04540 (WP_205722864.1, 166 aa)
  ATP + H2O + 4 H(+)(in) = ADP + phosphate + 5 H(+)(out)
- AtpE, FoF1-type ATP synthase, membrane subunit c/Archaeal/vacuolar-type H+-ATPase, subunit K (COG0636; EC 7.1.2.2): JR347_RS04535 (WP_155187116.1, 62 aa)
  ATP + H2O + 4 H(+)(in) = ADP + phosphate + 5 H(+)(out)
Not found in this genome: AtpI (COG3312), AtpZ (COG5336), Atp1 (COG5756), AtpR (COG5757)
